Organism: Microbacterium laevaniformans. Proteins placed by automatic annotation (unreviewed entries).

Sub-pathway: isopentenyl diphosphate from 1-deoxy-D-xylulose 5-phosphate
Step 1 of 6: 1-deoxy-D-xylulose-5-phosphate reductoisomerase (EC 1.1.1.267). Genes: dxr (Mlaev_01326, A0A150HEX7)
  2-C-methyl-D-erythritol 4-phosphate + NADP(+) = 1-deoxy-D-xylulose 5-phosphate + NADPH + H(+) [RHEA:13717]
Step 3 of 6: 4-(cytidine 5'-diphospho)-2-C-methyl-D-erythritol kinase (EC 2.7.1.148). Genes: ispE (Mlaev_01534, A0A150HEL1)
  4-CDP-2-C-methyl-D-erythritol + ATP = 4-CDP-2-C-methyl-D-erythritol 2-phosphate + ADP + H(+) [RHEA:18437]
Step 4 of 6: 2-C-methyl-D-erythritol 2,4-cyclodiphosphate synthase (EC 4.6.1.12); 2-C-methyl-D-erythritol 4-phosphate cytidylyltransferase (EC 2.7.7.60). Genes: ispDF (Mlaev_00925, A0A150HG18)
  4-CDP-2-C-methyl-D-erythritol 2-phosphate = 2-C-methyl-D-erythritol 2,4-cyclic diphosphate + CMP [RHEA:23864]
  2-C-methyl-D-erythritol 4-phosphate + CTP + H(+) = 4-CDP-2-C-methyl-D-erythritol + diphosphate [RHEA:13429]
Step 5 of 6: (E)-4-hydroxy-3-methylbut-2-enyl-diphosphate synthase (flavodoxin) (EC 1.17.7.3). Genes: ispG (Mlaev_01317, A0A150HFE0)
  (2E)-4-hydroxy-3-methylbut-2-enyl diphosphate + oxidized [flavodoxin] + H2O + 2 H(+) = 2-C-methyl-D-erythritol 2,4-cyclic diphosphate + reduced [flavodoxin] [RHEA:43604]
Step 6 of 6: 4-hydroxy-3-methylbut-2-enyl diphosphate reductase (EC 1.17.7.4). Genes: ispH (Mlaev_01459, A0A150HE44)
  isopentenyl diphosphate + 2 oxidized [2Fe-2S]-[ferredoxin] + H2O = (2E)-4-hydroxy-3-methylbut-2-enyl diphosphate + 2 reduced [2Fe-2S]-[ferredoxin] + 2 H(+) [RHEA:24488]
  dimethylallyl diphosphate + 2 oxidized [2Fe-2S]-[ferredoxin] + H2O = (2E)-4-hydroxy-3-methylbut-2-enyl diphosphate + 2 reduced [2Fe-2S]-[ferredoxin] + 2 H(+) [RHEA:24825]

Pathway: isopentenyl diphosphate biosynthesis via DXP pathway (isoprenoid biosynthesis) in Microbacterium laevaniformans.
